Pathway: Citrate cycle (TCA cycle) - Erythranthe guttata (spotted monkey flower)
KEGG pathway egt00020
Organism: Erythranthe guttata (spotted monkey flower) (Eukaryotes > Plants > Eudicots > Lopseed family)
The steps and any description are KEGG's general ones. This genome's genes are matched to them by orthology.
Class: Metabolism > Carbohydrate metabolism

## Citrate cycle, first carbon oxidation, oxaloacetate => 2-oxoglutarate (module M00010, complete in this genome)
1. Oxaloacetate + Acetyl-CoA <=> Citrate. Citrate + CoA <=> Acetyl-CoA + H2O + Oxaloacetate (R00351, EC 2.3.3.1). Catalysed by citrate synthase: 105973858, 105964337, ATCS (105952411).
2. Citrate <=> Isocitrate. Citrate <=> cis-Aconitate + H2O (R01325, EC 4.2.1.3). Catalysed by aconitate hydratase: 105968585, 105972050. Then: Isocitrate <=> cis-Aconitate + H2O (R01900, EC 4.2.1.3). Catalysed by aconitate hydratase: 105968585, 105972050. Alternatively: Citrate <=> Isocitrate (R01324, EC 4.2.1.3). Catalysed by aconitate hydratase: 105968585, 105972050.
3. Isocitrate => 2-Oxoglutarate. Isocitrate + NADP+ <=> Oxalosuccinate + NADPH + H+ (R01899, EC 1.1.1.42). Catalysed by isocitrate dehydrogenase: CICDH (105953397), 105961002, 105962164. Then: Oxalosuccinate <=> 2-Oxoglutarate + CO2 (R00268, EC 1.1.1.42). Catalysed by isocitrate dehydrogenase: CICDH, 105961002, 105962164. Alternatively: Isocitrate + NADP+ <=> 2-Oxoglutarate + CO2 + NADPH + H+ (R00267, EC 1.1.1.42). Catalysed by isocitrate dehydrogenase: CICDH, 105961002, 105962164. Alternatively: Isocitrate + NAD+ <=> 2-Oxoglutarate + CO2 + NADH + H+ (R00709, EC 1.1.1.41). Catalysed by isocitrate dehydrogenase (NAD+): 105954660, 105956686, 105961193, 105961211.

## Pyruvate oxidation, pyruvate => acetyl-CoA (module M00307, complete in this genome)
1. Pyruvate + Thiamin diphosphate => 2-(alpha-Hydroxyethyl)thiamine diphosphate. Pyruvate + Thiamin diphosphate <=> 2-(alpha-Hydroxyethyl)thiamine diphosphate + CO2 (R00014, EC 1.2.4.1). Catalysed by pyruvate dehydrogenase E1 component subunit alpha: 105967541, 105974673, 105950488; pyruvate dehydrogenase E1 component subunit beta: 105967722, 105957102, 105973491, 105962953, 105951661.
2. 2-(alpha-Hydroxyethyl)thiamine diphosphate + Enzyme N6-(lipoyl)lysine <=> [Dihydrolipoyllysine-residue acetyltransferase] S-acetyldihydrolipoyllysine + Thiamin diphosphate (R03270, EC 1.2.4.1). Catalysed by pyruvate dehydrogenase E1 component subunit alpha: 105967541, 105974673, 105950488; pyruvate dehydrogenase E1 component subunit beta: 105967722, 105957102, 105973491, 105962953, 105951661.
3. [Dihydrolipoyllysine-residue acetyltransferase] S-acetyldihydrolipoyllysine <=> Acetyl-CoA + Enzyme N6-(dihydrolipoyl)lysine. Acetyl-CoA + Enzyme N6-(dihydrolipoyl)lysine <=> CoA + [Dihydrolipoyllysine-residue acetyltransferase] S-acetyldihydrolipoyllysine (R02569, EC 2.3.1.12). Catalysed by pyruvate dehydrogenase E2 component (dihydrolipoyllysine-residue acetyltransferase): 105966107, LTA2 (105954100), EMB3003 (105974387), 105949833, 105975925, LTA3 (105977636).
- Alternative to steps 1-3: Pyruvate => Acetyl-CoA. Pyruvate + CoA + NAD+ <=> Acetyl-CoA + CO2 + NADH + H+ (R00209, EC 1.2.1.104). Catalysed by pyruvate dehydrogenase E1 component subunit alpha: 105967541, 105974673, 105950488; pyruvate dehydrogenase E1 component subunit beta: 105967722, 105957102, 105973491, 105962953, 105951661; dihydrolipoyl dehydrogenase: 105954684, 105960526, 105949063, 105962785, 105962813; pyruvate dehydrogenase E2 component (dihydrolipoyllysine-residue acetyltransferase): 105966107, LTA2, EMB3003, 105949833, 105975925, LTA3.
4. Enzyme N6-(dihydrolipoyl)lysine <=> Enzyme N6-(lipoyl)lysine. Enzyme N6-(dihydrolipoyl)lysine + NAD+ <=> Enzyme N6-(lipoyl)lysine + NADH + H+ (R07618, EC 1.8.1.4). Catalysed by dihydrolipoyl dehydrogenase: 105954684, 105960526, 105949063, 105962785, 105962813.

## Citrate cycle (TCA cycle, Krebs cycle) (module M00009, partly present)
1. Acetyl-CoA + Oxaloacetate <=> Citrate. Reaction R00351 (105973858, 105964337, ATCS), as in step 1 of module M00010.
2. Citrate <=> Isocitrate. Reaction R01325 (105968585, 105972050), as in step 2 of module M00010. Then: Reaction R01900 (105968585, 105972050), as in step 2 of module M00010. Alternatively: Reaction R01324 (105968585, 105972050), as in step 2 of module M00010.
3. Isocitrate => 2-Oxoglutarate. Reaction R01899 (CICDH, 105961002, 105962164), as in step 3 of module M00010. Then: Reaction R00268 (CICDH, 105961002, 105962164), as in step 3 of module M00010. Alternatively: Reaction R00267 (CICDH, 105961002, 105962164), as in step 3 of module M00010. Alternatively: Reaction R00709 (105954660, 105956686, 105961193, 105961211), as in step 3 of module M00010.
4. 2-Oxoglutarate + Enzyme N6-(lipoyl)lysine => [Dihydrolipoyllysine-residue succinyltransferase] S-succinyldihydrolipoyllysine. 2-Oxoglutarate + Thiamin diphosphate <=> 3-Carboxy-1-hydroxypropyl-ThPP + CO2 (R00621, EC 1.2.4.2). Catalysed by 2-oxoglutarate dehydrogenase E1 component: 105957067, 105951772. Then: 3-Carboxy-1-hydroxypropyl-ThPP + Enzyme N6-(lipoyl)lysine <=> [Dihydrolipoyllysine-residue succinyltransferase] S-succinyldihydrolipoyllysine + Thiamin diphosphate (R03316, EC 1.2.4.2). Catalysed by 2-oxoglutarate dehydrogenase E1 component: 105957067, 105951772. Alternatively: 2-Oxoglutarate + Enzyme N6-(lipoyl)lysine <=> [Dihydrolipoyllysine-residue succinyltransferase] S-succinyldihydrolipoyllysine + CO2 (R01700, EC 1.2.4.2). Catalysed by 2-oxoglutarate dehydrogenase E1 component: 105957067, 105951772.
5. [Dihydrolipoyllysine-residue succinyltransferase] S-succinyldihydrolipoyllysine <=> Succinyl-CoA + Enzyme N6-(dihydrolipoyl)lysine. Succinyl-CoA + Enzyme N6-(dihydrolipoyl)lysine <=> CoA + [Dihydrolipoyllysine-residue succinyltransferase] S-succinyldihydrolipoyllysine (R02570, EC 2.3.1.61). Catalysed by 2-oxoglutarate dehydrogenase E2 component (dihydrolipoamide succinyltransferase): 105949201, 105949981.
6. Enzyme N6-(dihydrolipoyl)lysine <=> Enzyme N6-(lipoyl)lysine. Reaction R07618 (105954684, 105960526, 105949063, 105962785, 105962813), as in step 4 of module M00307.
7. Succinyl-CoA <=> Succinate. GTP + Succinate + CoA <=> GDP + Orthophosphate + Succinyl-CoA (R00432, EC 6.2.1.4). Catalysed by succinyl-CoA synthetase alpha subunit: 105959782, 105977796; succinyl-CoA synthetase beta subunit: 105950187, 105952036. Alternatively: ITP + Succinate + CoA <=> IDP + Orthophosphate + Succinyl-CoA (R00727, EC 6.2.1.4). Catalysed by succinyl-CoA synthetase alpha subunit: 105959782, 105977796; succinyl-CoA synthetase beta subunit: 105950187, 105952036.
8. Succinate <=> Fumarate. Quinone + Succinate <=> Hydroquinone + Fumarate (R02164, EC 1.3.5.1). Catalysed by succinate dehydrogenase (ubiquinone) flavoprotein subunit: SDH1-1 (105966823); succinate dehydrogenase (ubiquinone) iron-sulfur subunit: SDH2-1 (105969933), SDH2-3 (105972922), 105961026.
9. Fumarate <=> (S)-Malate. (S)-Malate <=> Fumarate + H2O (R01082, EC 4.2.1.2). Catalysed by fumarate hydratase, class II: 105954747.
10. (S)-Malate <=> Oxaloacetate. (S)-Malate + NAD+ <=> Oxaloacetate + NADH + H+ (R00342, EC 1.1.1.37). Catalysed by malate dehydrogenase: 105949824, 105963043, 105952477; malate dehydrogenase: 105956097, 105959766, MDH (105972565), 105973771.

## Further reactions
- Acetyl-CoA + Oxaloacetate <=> Citrate. ATP + Citrate + CoA <=> ADP + Orthophosphate + Acetyl-CoA + Oxaloacetate (R00352, EC 2.3.3.8). Catalysed by ATP citrate (pro-S)-lyase: ACLB-1 (105966595), 105968092, 105956582, 105960700.
- Oxaloacetate => Phosphoenolpyruvate. ATP + Oxaloacetate <=> ADP + Phosphoenolpyruvate + CO2 (R00341, EC 4.1.1.49). Catalysed by phosphoenolpyruvate carboxykinase (ATP): 105953491, 105959306, 105972638, PCK2 (105973810), 105961578.

## Modules complete in this genome
- Citrate cycle, first carbon oxidation, oxaloacetate => 2-oxoglutarate (M00010)
- Gluconeogenesis, oxaloacetate => fructose-6P (M00003)
- Pyruvate oxidation, pyruvate => acetyl-CoA (M00307)
